Organism: Rufibacter hautae. Proteins placed by automatic annotation (unreviewed entries).

Member: glucose-6-phosphate isomerase (EC 5.3.1.9). Genes: pgi (FOA19_18415, A0A5B6TBL3)
  alpha-D-glucose 6-phosphate = beta-D-fructose 6-phosphate [RHEA:11816]
Member: triose-phosphate isomerase (EC 5.3.1.1). Genes: tpiA (FOA19_08995, A0A5B6TJA3)
  D-glyceraldehyde 3-phosphate = dihydroxyacetone phosphate [RHEA:18585]
Member: phosphoenolpyruvate carboxykinase (ATP) (EC 4.1.1.49). Genes: pckA (FOA19_13850, A0A5B6TGL2)
  oxaloacetate + ATP = phosphoenolpyruvate + ADP + CO2 [RHEA:18617]
Member: pyruvate carboxylase (EC 6.4.1.1). Genes: FOA19_20745 (A0A5B6TA39)
  hydrogencarbonate + pyruvate + ATP = oxaloacetate + ADP + phosphate + H(+) [RHEA:20844]

Pathway: gluconeogenesis (carbohydrate biosynthesis) in Rufibacter hautae.
